DTTP biosynthesis in Saimiri boliviensis boliviensis

Class: Pyrimidine metabolism. Proteins placed by automatic annotation (unreviewed entries).

Member: thymidylate synthase (EC 2.1.1.45). Genes: ENSSBOG00000021422.1 (A0A2K6SNU8), ENSSBOG00000029283.1 (A0A2K6U171)
  dUMP + (6R)-5,10-methylene-5,6,7,8-tetrahydrofolate = 7,8-dihydrofolate + dTMP [RHEA:12104]
Other members. Genes: ENSSBOG00000021422.1 (A0A2K6SNU0)
